Riboflavin biosynthesis in Aliidiomarina shirensis

Class: Cofactor biosynthesis. Proteins placed by automatic annotation (unreviewed entries).

Sub-pathway: 2-hydroxy-3-oxobutyl phosphate from D-ribulose 5-phosphate
Step 1 of 1: 3,4-dihydroxy-2-butanone-4-phosphate synthase (EC 4.1.99.12). Genes: ribB (CWE13_04685, A0A432WU26)
  D-ribulose 5-phosphate = (2S)-2-hydroxy-3-oxobutyl phosphate + formate + H(+) [RHEA:18457]

Sub-pathway: 5-amino-6-(D-ribitylamino)uracil from GTP
Step 1 of 4: GTP cyclohydrolase II (EC 3.5.4.25). Genes: ribA (CWE13_05950, A0A432WUQ7)
  GTP + 4 H2O = 2,5-diamino-6-hydroxy-4-(5-phosphoribosylamino)-pyrimidine + formate + 2 phosphate + 3 H(+) [RHEA:23704]
Step 2 of 4: diaminohydroxyphosphoribosylaminopyrimidine deaminase (EC 3.5.4.26); 5-amino-6-(5-phosphoribosylamino)uracil reductase (EC 1.1.1.193). Genes: ribD (CWE13_04690, A0A432WU18)
  2,5-diamino-6-hydroxy-4-(5-phosphoribosylamino)-pyrimidine + H2O + H(+) = 5-amino-6-(5-phospho-D-ribosylamino)uracil + NH4(+) [RHEA:21868]
  5-amino-6-(5-phospho-D-ribitylamino)uracil + NADP(+) = 5-amino-6-(5-phospho-D-ribosylamino)uracil + NADPH + H(+) [RHEA:17845]

Sub-pathway: riboflavin from 2-hydroxy-3-oxobutyl phosphate and 5-amino-6-(D-ribitylamino)uracil
Step 1 of 2: 6,7-dimethyl-8-ribityllumazine synthase (EC 2.5.1.78). Genes: ribH (CWE13_09710, A0A432WQR2)
  (2S)-2-hydroxy-3-oxobutyl phosphate + 5-amino-6-(D-ribitylamino)uracil = 6,7-dimethyl-8-(1-D-ribityl)lumazine + phosphate + 2 H2O + H(+) [RHEA:26152]
